MapMan bin: RNA biosynthesis > RNA polymerase II-dependent transcription > transcription elongation > ELONGATOR transcription elongation complex > component ELP1
Species: Chlamydomonas reinhardtii
Database: MapMan bin assignment (PLAZA 5.0)
Identifier: 15.3.5.2.1
Parent bin: RNA biosynthesis > RNA polymerase II-dependent transcription > transcription elongation > ELONGATOR transcription elongation complex

Genes assigned to this bin (1):
- CHLRE_08g372500v5 (uncharacterized protein)
